Methane metabolism - Pleurocapsa sp. PCC 7327
KEGG pathway plp00680
Organism: Pleurocapsa sp. PCC 7327 (Prokaryotes > Bacteria > Cyanobacteriota > Pleurocapsa)
Projected from a reference pathway through KEGG orthologs, so not all of it need apply to this organism.
Class: Metabolism > Energy metabolism

Formaldehyde assimilation, serine pathway (module M00346, partly present)
1. Glycine => L-Serine. 5,10-Methylenetetrahydrofolate + Glycine + H2O <=> Tetrahydrofolate + L-Serine (R00945, EC 2.1.2.1). Catalysed by glycine hydroxymethyltransferase: Ple7327_2613.
2. L-Serine => Hydroxypyruvate. L-Serine + Glyoxylate <=> Hydroxypyruvate + Glycine (R00588, EC 2.6.1.45). Catalysed by alanine-glyoxylate transaminase / serine-glyoxylate transaminase / serine-pyruvate transaminase: Ple7327_3143.
3. Hydroxypyruvate => D-Glycerate. Reaction R01388. No gene is listed for this step.
4. D-Glycerate => 2-Phospho-D-glycerate. Reaction R08572. No gene is listed for this step.
5. 2-Phospho-D-glycerate <=> Phosphoenolpyruvate. 2-Phospho-D-glycerate <=> Phosphoenolpyruvate + H2O (R00658, EC 4.2.1.11). Catalysed by enolase 1/2/3: Ple7327_0712.
6. Phosphoenolpyruvate => Oxaloacetate. Orthophosphate + Oxaloacetate <=> H2O + Phosphoenolpyruvate + CO2 (R00345, EC 4.1.1.31). Catalysed by phosphoenolpyruvate carboxylase: Ple7327_1687.
7. Oxaloacetate => (S)-Malate. (S)-Malate + NAD+ <=> Oxaloacetate + NADH + H+ (R00342, EC 1.1.1.37). Catalysed by malate dehydrogenase: Ple7327_1935.
8. (S)-Malate => L-Malyl-CoA. Reaction R01256. No gene is listed for this step.
9. L-Malyl-CoA => Glyoxylate. Reaction R00473. No gene is listed for this step.
10. Glyoxylate => Glycine. Reaction R00588 (Ple7327_3143), as in step 2 of module M00346.

Formaldehyde assimilation, xylulose monophosphate pathway (module M00344, partly present)
1. Formaldehyde => Glycerone. Reaction R01440. No gene is listed for this step.
2. Glycerone => Glycerone phosphate. Reaction R01011. No gene is listed for this step.
3. Glycerone phosphate <=> D-Fructose 1,6-bisphosphate. D-Fructose 1,6-bisphosphate <=> Glycerone phosphate + D-Glyceraldehyde 3-phosphate (R01068, EC 4.1.2.13). Catalysed by fructose-bisphosphate aldolase, class II: Ple7327_4635; fructose-bisphosphate aldolase, class I: Ple7327_1246.
4. D-Fructose 1,6-bisphosphate => D-Fructose 6-phosphate. D-Fructose 1,6-bisphosphate + H2O <=> D-Fructose 6-phosphate + Orthophosphate (R00762, EC 3.1.3.11). Catalysed by fructose-1,6-bisphosphatase I: Ple7327_4168; fructose-1,6-bisphosphatase II / sedoheptulose-1,7-bisphosphatase: Ple7327_2387.

Further reactions
* Acetate <=> Acetyl phosphate. ATP + Acetate <=> ADP + Acetyl phosphate (R00315, EC 2.7.2.1). Catalysed by acetate kinase: Ple7327_3865.
* Acetate <=> Acetyl-CoA. ATP + Acetate + CoA <=> AMP + Diphosphate + Acetyl-CoA (R00235, EC 6.2.1.1). Catalysed by acetyl-CoA synthetase: Ple7327_3116, Ple7327_2392.
* 5-Amino-6-(1-D-ribitylamino)uracil => 5-Amino-5-(4-hydroxybenzyl)-6-(D-ribitylimino)-5,6-dihydrouracil. 5-Amino-6-(1-D-ribitylamino)uracil + L-Tyrosine + S-Adenosyl-L-methionine <=> 5-Amino-5-(4-hydroxybenzyl)-6-(D-ribitylimino)-5,6-dihydrouracil + Iminoglycine + L-Methionine + 5'-Deoxyadenosine (R12161, EC 2.5.1.147). Catalysed by 5-amino-6-(D-ribitylamino)uracil---L-tyrosine 4-hydroxyphenyl transferase: Ple7327_4035.
* 5-Amino-5-(4-hydroxybenzyl)-6-(D-ribitylimino)-5,6-dihydrouracil => 7,8-Didemethyl-8-hydroxy-5-deazariboflavin. 5-Amino-5-(4-hydroxybenzyl)-6-(D-ribitylimino)-5,6-dihydrouracil + S-Adenosyl-L-methionine <=> 7,8-Didemethyl-8-hydroxy-5-deazariboflavin + Ammonia + L-Methionine + 5'-Deoxyadenosine (R12162, EC 4.3.1.32). Catalysed by 7,8-didemethyl-8-hydroxy-5-deazariboflavin synthase: Ple7327_2924.
* (2R)-O-Phospho-3-sulfolactate => (2R)-3-Sulfolactate. (2R)-O-Phospho-3-sulfolactate + H2O <=> (2R)-3-Sulfolactate + Orthophosphate (R05789, EC 3.1.3.71). Catalysed by 2-phosphosulfolactate phosphatase: Ple7327_0825.
* (2R)-3-Sulfolactate => 3-Sulfopyruvate. (2R)-3-Sulfolactate + NAD+ <=> 3-Sulfopyruvate + NADH + H+ (R07136, EC 1.1.1.37). Catalysed by malate dehydrogenase: Ple7327_1935.
* D-Fructose 6-phosphate => D-Fructose 1,6-bisphosphate. ATP + D-Fructose 6-phosphate <=> ADP + D-Fructose 1,6-bisphosphate (R00756, EC 2.7.1.11). Catalysed by ATP-dependent phosphofructokinase / diphosphate-dependent phosphofructokinase: Ple7327_2010, Ple7327_2069.
* 3-Phospho-D-glycerate => 3-Phosphonooxypyruvate. 3-Phospho-D-glycerate + NAD+ <=> 3-Phosphonooxypyruvate + NADH + H+ (R01513, EC 1.1.1.95). Catalysed by D-3-phosphoglycerate dehydrogenase / 2-oxoglutarate reductase: Ple7327_0893.
* L-Serine => 5,10-Methylenetetrahydromethanopterin. L-Serine + 5,6,7,8-Tetrahydromethanopterin <=> 5,10-Methylenetetrahydromethanopterin + Glycine + H2O (R09099, EC 2.1.2.1). Catalysed by glycine hydroxymethyltransferase: Ple7327_2613.
* 2-Phospho-D-glycerate <=> 3-Phospho-D-glycerate (R01518, EC 5.4.2.11, 5.4.2.12). Catalysed by 2,3-bisphosphoglycerate-dependent phosphoglycerate mutase: Ple7327_0179; 2,3-bisphosphoglycerate-independent phosphoglycerate mutase: Ple7327_4026.
* Pyruvate => Phosphoenolpyruvate. ATP + Pyruvate + H2O <=> AMP + Phosphoenolpyruvate + Orthophosphate (R00199, EC 2.7.9.2). Catalysed by pyruvate, water dikinase: Ple7327_0870, Ple7327_0485, Ple7327_1985, Ple7327_2004.
